Organism: Hordeum vulgare
Source: MapMan bin assignment (PLAZA 5.0)

Subgroup 1 (24):
Horvu_MOREX_5H01G338700, Horvu_MOREX_1H01G536400, Horvu_MOREX_7H01G085400, Horvu_MOREX_2H01G599800, Horvu_MOREX_3H01G001500, Horvu_MOREX_6H01G146600, Horvu_MOREX_5H01G478300, Horvu_MOREX_3H01G339600, Horvu_MOREX_4H01G370300, Horvu_MOREX_6H01G448600, Horvu_MOREX_6H01G146800, Horvu_MOREX_7H01G085200, Horvu_MOREX_5H01G408000, Horvu_MOREX_4H01G458300, Horvu_MOREX_7H01G587000, Horvu_MOREX_1H01G353800, Horvu_MOREX_4H01G435100, Horvu_MOREX_2H01G247600, Horvu_MOREX_4H01G403800, Horvu_MOREX_7H01G085300, Horvu_MOREX_6H01G364000, Horvu_MOREX_2H01G563000, Horvu_MOREX_5H01G385100, Horvu_MOREX_2H01G565400

Subgroup 2 (1):
Horvu_MOREX_7H01G490400

Subgroup 3 (1):
Horvu_MOREX_2H01G000500

Subgroup 4 (10):
Horvu_MOREX_5H01G405000 Horvu_MOREX_6H01G418600 Horvu_MOREX_5H01G248300 Horvu_MOREX_4H01G051300 Horvu_MOREX_2H01G454600 Horvu_MOREX_4H01G098200 Horvu_MOREX_5H01G378000 Horvu_MOREX_5H01G377900 Horvu_MOREX_1H01G593300 Horvu_MOREX_3H01G335300

Subgroup 5 (5):
Horvu_MOREX_1H01G262500 Horvu_MOREX_3H01G173700 Horvu_MOREX_4H01G547000 Horvu_MOREX_5H01G057700 Horvu_MOREX_5H01G548200

Subgroup 6 (21):
Horvu_MOREX_5H01G494100, Horvu_MOREX_4H01G093300, Horvu_MOREX_5H01G476100, Horvu_MOREX_6H01G388800, Horvu_MOREX_3H01G141400, Horvu_MOREX_Un01G078400, Horvu_MOREX_1H01G038100, Horvu_MOREX_3H01G142000, Horvu_MOREX_7H01G086000, Horvu_MOREX_7H01G618700, Horvu_MOREX_7H01G192600, Horvu_MOREX_7H01G618800, Horvu_MOREX_3H01G471300, Horvu_MOREX_2H01G581300, Horvu_MOREX_2H01G660300, Horvu_MOREX_7H01G417000, Horvu_MOREX_7H01G085900, Horvu_MOREX_3H01G440300, Horvu_MOREX_7H01G618500, Horvu_MOREX_1H01G319200, Horvu_MOREX_6H01G497200

Subgroup 7 (9):
Horvu_MOREX_6H01G191600, Horvu_MOREX_5H01G587300, Horvu_MOREX_4H01G503900, Horvu_MOREX_4H01G021800, Horvu_MOREX_2H01G367900, Horvu_MOREX_1H01G102800, Horvu_MOREX_7H01G687100, Horvu_MOREX_4H01G021400, Horvu_MOREX_4H01G060800

Subgroup 8 (12):
Horvu_MOREX_1H01G313600, Horvu_MOREX_1H01G466900, Horvu_MOREX_3H01G527100, Horvu_MOREX_4H01G024000, Horvu_MOREX_4H01G024200, Horvu_MOREX_4H01G065300, Horvu_MOREX_4H01G139100, Horvu_MOREX_4H01G428400, Horvu_MOREX_4H01G503600, Horvu_MOREX_5H01G007300, Horvu_MOREX_7H01G018800, Horvu_MOREX_7H01G512400

Subgroup 9 (14):
Horvu_MOREX_1H01G067200, Horvu_MOREX_1H01G568600, Horvu_MOREX_2H01G110800, Horvu_MOREX_2H01G680100, Horvu_MOREX_2H01G707400, Horvu_MOREX_3H01G078100, Horvu_MOREX_3H01G359700, Horvu_MOREX_3H01G492600, Horvu_MOREX_3H01G522200, Horvu_MOREX_3H01G532700, Horvu_MOREX_3H01G532800, Horvu_MOREX_4H01G276400, Horvu_MOREX_5H01G138800, Horvu_MOREX_5H01G270100

Subgroup 10 (3):
Horvu_MOREX_6H01G142600, Horvu_MOREX_3H01G428200, Horvu_MOREX_1H01G490800

Subgroup 11 (1):
Horvu_MOREX_3H01G611900

MapMan bin: RNA biosynthesis > transcriptional regulation > Homeobox  transcription factor superfamily
Identifier: 15.5.3
Parent bin: RNA biosynthesis > transcriptional regulation
Child terms with annotated genes: RNA biosynthesis > transcriptional regulation > Homeobox  transcription factor superfamily > transcription factor (HD-ZIP I/II) (24); RNA biosynthesis > transcriptional regulation > Homeobox  transcription factor superfamily > transcription factor (PINTOX) (1); RNA biosynthesis > transcriptional regulation > Homeobox  transcription factor superfamily > transcription factor (NDX) (1); RNA biosynthesis > transcriptional regulation > Homeobox  transcription factor superfamily > transcription factor (zf-HD) (10); RNA biosynthesis > transcriptional regulation > Homeobox  transcription factor superfamily > transcription factor (HD-ZIP III) (5); RNA biosynthesis > transcriptional regulation > Homeobox  transcription factor superfamily > transcription factor (HD-ZIP IV) (21); RNA biosynthesis > transcriptional regulation > Homeobox  transcription factor superfamily > transcription factor (KNOX) (9); RNA biosynthesis > transcriptional regulation > Homeobox  transcription factor superfamily > transcription factor (BEL) (12); RNA biosynthesis > transcriptional regulation > Homeobox  transcription factor superfamily > transcription factor (WOX) (14); RNA biosynthesis > transcriptional regulation > Homeobox  transcription factor superfamily > transcription factor (PHD) (3); RNA biosynthesis > transcriptional regulation > Homeobox  transcription factor superfamily > transcription factor (LD) (1)
